Siroheme biosynthesis in Natrinema limicola JCM 13563

Class: Porphyrin-containing compound metabolism. Proteins placed by automatic annotation (unreviewed entries).

Sub-pathway: sirohydrochlorin from precorrin-2
Step 1 of 1: precorrin-2 dehydrogenase (EC 1.3.1.76). Genes: C476_06577 (M0CJM4)
  precorrin-2 + NAD(+) = sirohydrochlorin + NADH + 2 H(+) [RHEA:15613]
